EMBL GEMs Pseudoalteromonas luteoviolacea S4054249: Amino Acid Metabolism
Organism: Pseudoalteromonas luteoviolacea S4054249
3 reactions and 3 genes.
The model file names no subsystems; reactions are grouped by the subsystem or pathway that their identifiers have in BiGG, VMH, KEGG or MetaCyc, so a group may be only a fragment of its pathway.

1. L-alanine dehydrogenase (ALAD_L), EC 1.4.1.1
   L-Alanine + H2O + NAD+ → H+ + NADH + Ammonium + Pyruvate  (cytosol)
   Genes: WP_046355554.1

2. Ornithine transacetylase (ORNTAC), EC 2.3.1.35
   N2-Acetyl-L-ornithine + L-Glutamate ⇌ N-Acetyl-L-glutamate + Ornithine  (cytosol)
   Genes: WP_046357072.1

3. Phosphoserine:homoserine phosphotransferase (STPT1)
   L-Homoserine + O-Phospho-L-serine → O-Phospho-L-homoserine + L-Serine  (cytosol)
   Genes: WP_046356445.1